Organism: Myiagra hebetior. Proteins placed by automatic annotation (unreviewed entries).

Sub-pathway: pyridoxine 5'-phosphate from D-erythrose 4-phosphate
Step 3 of 5: phosphoserine transaminase (EC 2.6.1.52). Genes: Psat1 (MYIHEB_R02850, A0A7K9IXQ3)
  O-phospho-L-serine + 2-oxoglutarate = 3-phosphooxypyruvate + L-glutamate [RHEA:14329]

Pathway: pyridoxine 5'-phosphate biosynthesis (cofactor biosynthesis) in Myiagra hebetior.
